Organism: Triticum dicoccoides
Source: MapMan bin assignment (PLAZA 5.0)

Genes assigned to this bin (2):
- TRIDC4BG025530
- LOC119285980 (beta-adaptin-like protein C)

MapMan bin: Vesicle trafficking > post-Golgi trafficking > clathrin coated vesicle (CCV) machinery > AP-2 cargo adaptor complex > large subunit beta (AP1/2B)
Identifier: 22.3.1.3.2
Parent bin: Vesicle trafficking > post-Golgi trafficking > clathrin coated vesicle (CCV) machinery > AP-2 cargo adaptor complex
